A KEGG organism pathway
Organism: Fusarium musae (Eukaryotes > Fungi > Ascomycetes > Sordariomycetes)
The steps and any description are KEGG's general ones. This genome's genes are matched to them by orthology.

Genes
* J7337_005853: hypothetical protein [K11654; EC 5.6.2.-]
* HAT2 (J7337_002563): Histone acetyltransferase type B subunit 2 [K10752]
* RPD3 (J7337_001560): histone deacetylase [K06067; EC 3.5.1.98]
* J7337_002721: hypothetical protein [K11648]
* J7337_010667: hypothetical protein [K11649]
* J7337_009790: hypothetical protein [K11650]
* INO80 (J7337_010523): putative DNA helicase ino80 [K11665; EC 5.6.2.-]
* J7337_004339: hypothetical protein [K11667]
* J7337_007074: hypothetical protein [K05610; EC 3.4.19.12]
* J7337_010606: hypothetical protein [K05610; EC 3.4.19.12]
* RVB1 (J7337_006857): RuvB ATP-dependent DNA helicase pontin [K04499; EC 5.6.2.4]
* RVB2 (J7337_006962): RuvB-like protein 2 [K11338; EC 5.6.2.3]
* J7337_004341: hypothetical protein [K11672]
* J7337_002334: hypothetical protein [K11673]
* J7337_002996: hypothetical protein [K11675]
* J7337_011799: hypothetical protein [K11676]
* J7337_011568: hypothetical protein [K03140]
* ARP4 (J7337_001350): NuA4 histone acetyltransferase subunit [K11400]
* SWR1 (J7337_004872): swr1 complex component [K11661; EC 5.6.2.-]
* SWC4 (J7337_005620): swr complex subunit [K11324]
* YAF9 (J7337_002506): NuA4 histone H4 acetyltransferase complex and the SWR1 complex subunit [K11341]
* J7337_005203: hypothetical protein [K11664]
* HTZ1 (J7337_000239): histone H2A.Z [K11251]
* HH2A (J7337_007133): histone H2A [K11251]
* ARP6 (J7337_008010): Actin- protein 6 [K11662]
* J7337_000643: hypothetical protein [K11663]
* J7337_006758: hypothetical protein [K08874]
* J7337_006708: hypothetical protein [K11339]
* EPL1 (J7337_003097): Enhancer of polycomb-like protein 1 [K11322]
* J7337_000794: hypothetical protein [K11344]
* ESA1 (J7337_011721): Histone acetyltransferase [K11304; EC 2.3.1.48]

The pathway described above: ATP-dependent chromatin remodeling - Fusarium musae
KEGG pathway fmu03082
Class: Genetic Information Processing > Chromosome
